EMBL GEMs Microtetraspora glauca NRRL B 3735: Transport, extracellular
Organism: Microtetraspora glauca NRRL B 3735
37 reactions and 22 genes.
The model file names no subsystems; reactions are grouped by the subsystem or pathway that their identifiers have in BiGG, VMH, KEGG or MetaCyc, so a group may be only a fragment of its pathway.

1. 4 aminobutyrate reversible transport in via proton symport (ABUTt2r)
   4-Aminobutanoate [extracellular space] + H+ [extracellular space] <=> 4-Aminobutanoate [cytosol] + H+ [cytosol]
   Genes: WP_030494061.1

2. Acetaldehyde reversible transport (ACALDt)
   Acetaldehyde [extracellular space] <=> Acetaldehyde [cytosol]
   Genes: none (spontaneous)

3. Alanine-Sodium symporter (ALAt4)
   L-Alanine [extracellular space] + Sodium [extracellular space] => L-Alanine [cytosol] + Sodium [cytosol]
   Genes: WP_030498764.1

4. L arganine reversible transport via proton symport (ARGt2r)
   L-Arginine [extracellular space] + H+ [extracellular space] => L-Arginine [cytosol] + H+ [cytosol]
   Genes: WP_030494623.1

5. ARGtiDF (ARGt5r)
   L-Arginine [extracellular space] <=> L-Arginine [cytosol]
   Genes: WP_030493633.1

6. Benzoate transport (diffusion) (BZt)
   Benzoate [extracellular space] <=> Benzoate [cytosol]
   Genes: none (spontaneous)

7. Lysine/Cadaverine antiporter (CADVt)
   1,5-Diaminopentane [cytosol] + H+ [extracellular space] + L-Lysine [extracellular space] => H+ [cytosol] + L-Lysine [cytosol] + 1,5-Diaminopentane [extracellular space]

8. LYStiDF (LYSt5r)
   L-Lysine [extracellular space] <=> L-Lysine [cytosol]
   Genes: WP_030493633.1

9. Choline transport via proton symport (CHLt2)
   Choline [extracellular space] + H+ [extracellular space] <=> Choline [cytosol] + H+ [cytosol]

10. CO2 transporter via diffusion (CO2t)
   CO2 [extracellular space] <=> CO2 [cytosol]
   Genes: none (spontaneous)

11. Deoxyadenosine transport in via proton symport (DADNt2)
   Deoxyadenosine [extracellular space] + H+ [extracellular space] => Deoxyadenosine [cytosol] + H+ [cytosol]
   Genes: WP_030496191.1

12. Deoxyribose transport via ABC system (DRIBabc)
   ATP [cytosol] + H2O [cytosol] + Deoxyribose [extracellular space] => ADP [cytosol] + H+ [cytosol] + Phosphate [cytosol] + Deoxyribose [cytosol]

13. Ethanolamine transport via diffusion  extracellular (ETHAt)
   Ethanolamine [extracellular space] <=> Ethanolamine [cytosol]

14. Glyceraldehyde facilitated diffusion (GLYALDt)
   D-Glyceraldehyde [extracellular space] <=> D-Glyceraldehyde [cytosol]
   Genes: WP_030494410.1

15. Glycerol transport via channel (GLYCt)
   Glycerol [cytosol] <=> Glycerol [extracellular space]
   Genes: WP_030494410.1

16. Glycine reversible transport via proton symport (GLYt2r)
   Glycine [extracellular space] + H+ [extracellular space] <=> Glycine [cytosol] + H+ [cytosol]
   Genes: WP_030497542.1

17. Guanosine transport in via proton symport (GSNt2)
   Guanosine [extracellular space] + H+ [extracellular space] => Guanosine [cytosol] + H+ [cytosol]
   Genes: WP_030496191.1

18. Guanine reversible transport via proton symport (GUAt2r)
   Guanine [extracellular space] + H+ [extracellular space] => Guanine [cytosol] + H+ [cytosol]
   Genes: WP_030497402.1

19. H2O transport via diffusion (H2Ot)
   H2O [extracellular space] <=> H2O [cytosol]
   Genes: none (spontaneous)

20. H2St
   Hydrogen sulfide [extracellular space] <=> Hydrogen sulfide [cytosol]
   Genes: none (spontaneous)

21. Hypoxanthine reversible transport via proton symport (HXANt2r)
   H+ [extracellular space] + Hypoxanthine [extracellular space] => H+ [cytosol] + Hypoxanthine [cytosol]
   Genes: WP_030497402.1

22. Potassium reversible transport  via proton symport (Kt2r)
   H+ [extracellular space] + Potassium [extracellular space] => H+ [cytosol] + Potassium [cytosol]
   Genes: WP_030495705.1 or WP_030496236.1

23. L lactate reversible transport via proton symport (L_LACt2r)
   H+ [extracellular space] + L-Lactate [extracellular space] <=> H+ [cytosol] + L-Lactate [cytosol]
   Genes: WP_030493677.1

24. Sodium proton antiporter  HNA is 11 (NAt3_1)
   Sodium [cytosol] + H+ [extracellular space] => H+ [cytosol] + Sodium [extracellular space]
   Genes: WP_030492698.1 or WP_030493976.1 or WP_081959664.1

25. Ammonia reversible transport (NH4t)
   Ammonium [extracellular space] <=> Ammonium [cytosol]
   Genes: WP_030496980.1 (can also be spontaneous)

26. NMN permease (NMNP)
   NMN [extracellular space] => NMN [cytosol]
   Genes: WP_051787633.1

27. NO transport (diffusion) (NOt)
   Nitric oxide [extracellular space] <=> Nitric oxide [cytosol]

28. O2 transport  diffusion (O2t)
   O2 [extracellular space] <=> O2 [cytosol]
   Genes: none (spontaneous)

29. Ornithine transport via diffusion (ORNt)
   Ornithine [extracellular space] <=> Ornithine [cytosol]
   Genes: WP_030493633.1

30. Phosphate reversible transport via symport (PIt2r)
   H+ [extracellular space] + Phosphate [extracellular space] <=> H+ [cytosol] + Phosphate [cytosol]
   Genes: WP_030495504.1

31. Pantothenate reversible transport via proton symport (PNTOt2)
   H+ [extracellular space] + (R)-Pantothenate [extracellular space] <=> H+ [cytosol] + (R)-Pantothenate [cytosol]
   Genes: WP_030492763.1

32. L proline reversible transport via proton symport (PROt2r)
   H+ [extracellular space] + L-Proline [extracellular space] <=> H+ [cytosol] + L-Proline [cytosol]
   Genes: WP_030492712.1 or WP_030493954.1 or WP_030497542.1

33. Pyruvate transport in via proton symport (PYRt2)
   H+ [extracellular space] + Pyruvate [extracellular space] <=> H+ [cytosol] + Pyruvate [cytosol]
   Genes: WP_030493677.1

34. Spermidine transport out via proton antiport (SPMDt3)
   Spermidine [cytosol] + H+ [extracellular space] => H+ [cytosol] + Spermidine [extracellular space]

35. Succinate transport via proton symport (SUCCt2r)
   H+ [extracellular space] + Succinate [extracellular space] <=> H+ [cytosol] + Succinate [cytosol]
   Genes: WP_036414985.1 or WP_051787382.1

36. Urea transport via facilitate diffusion (UREAt)
   Urea [extracellular space] <=> Urea [cytosol]
   Genes: WP_030494410.1

37. Xanthosine transport in via proton symport (XTSNt2)
   H+ [extracellular space] + Xanthosine [extracellular space] <=> H+ [cytosol] + Xanthosine [cytosol]
   Genes: WP_030496191.1

Genes: WP_030494061.1, WP_030498764.1, WP_030494623.1, WP_030493633.1, WP_030496191.1, WP_030494410.1, WP_030497542.1, WP_030497402.1, WP_030495705.1, WP_030496236.1, WP_030493677.1, WP_030492698.1, WP_030493976.1, WP_081959664.1, WP_030496980.1, WP_051787633.1, WP_030495504.1, WP_030492763.1, WP_030492712.1, WP_030493954.1, WP_036414985.1, WP_051787382.1